DNA damage response > nonhomologous end-joining (NHEJ) repair > protein ADP-ribosyltransferase (PARP3)
Lotus japonicus, MapMan bin assignment (MapMan store resource 543)

Identifier: 14.4.4
Parent bin: DNA damage response > nonhomologous end-joining (NHEJ) repair

Genes assigned to this bin (1):
- lotjagi3g1v0478100
